Lysine degradation - Acinetobacter corruptisaponis
KEGG pathway acot00310
Organism: Acinetobacter corruptisaponis (Prokaryotes > Bacteria > other Gammaproteobacteria > Acinetobacter)
Derived from the reference map by orthology, which does not show that the pathway is active here.
Only part of this genome's gene assignments is listed here.
Class: Metabolism > Amino acid metabolism

## Reactions
* Crotonoyl-CoA => (S)-3-Hydroxybutanoyl-CoA. (S)-3-Hydroxybutanoyl-CoA <=> Crotonoyl-CoA + H2O (R03026, EC 4.2.1.17). Catalysed by 3-hydroxyacyl-CoA dehydrogenase / enoyl-CoA hydratase / 3-hydroxybutyryl-CoA epimerase: QLH32_07595; 3-hydroxyacyl-CoA dehydrogenase / enoyl-CoA hydratase / 3-hydroxybutyryl-CoA epimerase / enoyl-CoA isomerase: fadB (QLH32_09295).
* (S)-3-Hydroxybutanoyl-CoA <=> Acetoacetyl-CoA. (S)-3-Hydroxybutanoyl-CoA + NAD+ <=> Acetoacetyl-CoA + NADH + H+ (R01975, EC 1.1.1.35). Catalysed by 3-hydroxyacyl-CoA dehydrogenase / enoyl-CoA hydratase / 3-hydroxybutyryl-CoA epimerase: QLH32_07595; 3-hydroxyacyl-CoA dehydrogenase / enoyl-CoA hydratase / 3-hydroxybutyryl-CoA epimerase / enoyl-CoA isomerase: fadB.
* [Dihydrolipoyllysine-residue succinyltransferase] S-glutaryldihydrolipoyllysine => Glutaryl-CoA. Glutaryl-CoA + Enzyme N6-(dihydrolipoyl)lysine <=> CoA + [Dihydrolipoyllysine-residue succinyltransferase] S-glutaryldihydrolipoyllysine (R02571, EC 2.3.1.61). Catalysed by 2-oxoglutarate dehydrogenase E2 component (dihydrolipoamide succinyltransferase): odhB (QLH32_06705).
* Enzyme N6-(dihydrolipoyl)lysine => Enzyme N6-(lipoyl)lysine. Enzyme N6-(dihydrolipoyl)lysine + NAD+ <=> Enzyme N6-(lipoyl)lysine + NADH + H+ (R07618, EC 1.8.1.4). Catalysed by dihydrolipoyl dehydrogenase: lpdA (QLH32_06700).
* 4-Trimethylammoniobutanal => 4-Trimethylammoniobutanoate. 4-Trimethylammoniobutanal + NAD+ + H2O <=> 4-Trimethylammoniobutanoate + NADH + H+ (R03283, EC 1.2.1.3). Catalysed by aldehyde dehydrogenase (NAD+): QLH32_00365.
